MapMan bin: Coenzyme metabolism > chlorophyll metabolism > chlorophyll catabolism > chlorophyllase (CLH)
Species: Sorghum bicolor
Database: MapMan bin assignment (PLAZA 5.0)
Identifier: 7.13.2.1
Parent bin: Coenzyme metabolism > chlorophyll metabolism > chlorophyll catabolism

Genes assigned to this bin (3):
- LOC8057813 (chlorophyllase-1)
- LOC8059442 (chlorophyllase-2, chloroplastic)
- LOC8062553 (chlorophyllase-2, chloroplastic)
